Valine, leucine and isoleucine degradation in Legionella brunensis ATCC 43878
Subsystem of EMBL GEMs Legionella brunensis ATCC 43878, a genome-scale metabolic model of Legionella brunensis ATCC 43878. It holds 4 reactions and 3 genes.
The model file names no subsystems; reactions are grouped by the subsystem or pathway that their identifiers have in BiGG, VMH, KEGG or MetaCyc, so a group may be only a fragment of its pathway.

1. 2 Methylprop 2 enoyl CoA  2 Methylbut 2 enoyl CoA, EC 4.2.1.17
   H2O + Trans-2-Methylbut-2-enoyl-CoA ⇌ (S)-3-Hydroxy-2-methylbutyryl-CoA  (cytosol)

2. 3 hydroxyacyl CoA dehydrogenase  2 Methylacetoacetyl CoA, EC 1.1.1.35
   NAD+ + (S)-3-Hydroxy-2-methylbutyryl-CoA ⇌ H+ + NADH + 2-Methyl-3-acetoacetyl-CoA  (cytosol)
   Genes: WP_058442537.1

3. 2-Methylacetyl-CoA thiolase, EC 2.3.1.9
   CoA + 2-Methyl-3-acetoacetyl-CoA → Acetyl-CoA + Propanoyl-CoA  (cytosol)
   Genes: WP_058440704.1 or WP_058442536.1

4. 2-oxoisovalerate dehydrogenase (acylating; 3-methyl-2-oxopentanoate), EC 1.2.1.25
   (S)-3-Methyl-2-oxopentanoate + CoA + NAD+ → CO2 + NADH + 2-Methylbutanoyl-CoA  (cytosol)